MapMan bin: Protein biosynthesis > organelle machinery > mitochondrial ribosome biogenesis > small ribosomal subunit proteome > component mS87
Species: Spirodela polyrhiza
Database: MapMan bin assignment (MapMan store resource 545)
Identifier: 17.6.1.3.36
Parent bin: Protein biosynthesis > organelle machinery > mitochondrial ribosome biogenesis > small ribosomal subunit proteome

Genes assigned to this bin (1):
- spipo3g0077800
